Protein glycosylation in Beta vulgaris

Class: Protein modification. Proteins placed by automatic annotation (unreviewed entries).

Other members. Genes: fucT (Q93X61)
